Organism: Saprospira grandis Lewin, genome GCF_000250635.1 (Bacteroidota); 6 of 16 orthologous groups of one pathway present.

- RpoA, DNA-directed RNA polymerase, alpha subunit/40 kD subunit (COG0202): SGRA_RS08190 (WP_002659046.1, 332 aa)
- RpoB, DNA-directed RNA polymerase, beta subunit/140 kD subunit (COG0085): SGRA_RS10485 (WP_015692654.1, 1276 aa)
- RpoC, DNA-directed RNA polymerase, beta' subunit/160 kD subunit (COG0086): SGRA_RS10495 (WP_015692656.1, 1420 aa)
- RpoD, DNA-directed RNA polymerase, sigma subunit (sigma70/sigma32) (COG0568): SGRA_RS03460 (WP_002659956.1, 290 aa), SGRA_RS07395 (WP_015692016.1, 290 aa)
- RpoE, DNA-directed RNA polymerase specialized sigma subunit, sigma24 family (COG1595): SGRA_RS00845 (WP_002660512.1, 185 aa), SGRA_RS02680 (WP_014373608.1, 172 aa), SGRA_RS03175 (WP_014373710.1, 195 aa), SGRA_RS04540 (WP_041329498.1, 186 aa), SGRA_RS04610 (WP_015691433.1, 193 aa), SGRA_RS06145 (WP_015691747.1, 190 aa), SGRA_RS07250 (WP_015691985.1, 213 aa), SGRA_RS07270 (WP_002659269.1, 175 aa), SGRA_RS07810 (WP_015692100.1, 194 aa), SGRA_RS07955 (WP_015692131.1, 192 aa), SGRA_RS10340 (WP_015692629.1, 199 aa), SGRA_RS10905 (WP_015692739.1, 200 aa), SGRA_RS10975 (WP_002658221.1, 193 aa), SGRA_RS11235 (WP_015692811.1, 192 aa), SGRA_RS14945 (WP_015693600.1, 185 aa), SGRA_RS19055 (WP_015694468.1, 201 aa)
- RpoN, DNA-directed RNA polymerase specialized sigma subunit, sigma54 homolog (COG1508): SGRA_RS14780 (WP_041329945.1, 507 aa)
Not found in this genome: RpoE (COG3343), RpoEps (COG5503), RpoF (COG1460), RpoZ (COG1758), FliA (COG1191), RPB5 (COG2012), RPB7 (COG1095), RPB9 (COG1594), RPB11 (COG1761), RPC10 (COG1996)

Pathway or system: RNA polymerase.
